Cell cycle organisation > organelle division > plastid division > peptidoglycan system
Eragrostis curvula, MapMan bin assignment (PLAZA 5.0)

Identifier: 13.6.1.8
Parent bin: Cell cycle organisation > organelle division > plastid division
Child terms with annotated genes: Cell cycle organisation > organelle division > plastid division > peptidoglycan system > UDP-N-acetylmuramic acid pentapeptide formation (3); Cell cycle organisation > organelle division > plastid division > peptidoglycan system > GlcNAc:UDP-N-acetylmuramic acid pentapeptide-PP-undecaprenol formation (6)

Cell cycle organisation > organelle division > plastid division > peptidoglycan system > UDP-N-acetylmuramic acid pentapeptide formation (3):
EJB05_51566, EJB05_10406, EJB05_23487

Cell cycle organisation > organelle division > plastid division > peptidoglycan system > GlcNAc:UDP-N-acetylmuramic acid pentapeptide-PP-undecaprenol formation (6):
EJB05_15631 EJB05_32556 EJB05_51738 EJB05_56423 EJB05_56424 EJB05_57477
